Organism: Pseudoramibacter porci. Proteins placed by automatic annotation (unreviewed entries).

Sub-pathway: phenylpyruvate from prephenate
Step 1 of 1: prephenate dehydratase (EC 4.2.1.51). Genes: pheA (FYJ52_03165, A0A7X2NF15)
  prephenate + H(+) = 3-phenylpyruvate + CO2 + H2O [RHEA:21648]

Pathway: L-phenylalanine biosynthesis (amino-acid biosynthesis) in Pseudoramibacter porci.
